Organism: Sequoiadendron giganteum
Source: MapMan bin assignment (PLAZA 5.0)

Genes assigned to this bin (2):
- SEGI_36225
- SEGI_12702

MapMan bin: Solute transport > channels > MCU calcium uniporter complex > regulator component MICU
Identifier: 24.3.15.2
Parent bin: Solute transport > channels > MCU calcium uniporter complex
